Tryptophan metabolism in Collinsella aerofaciens ERR2230147
Subsystem of AGORA2 Collinsella aerofaciens ERR2230147, a genome-scale metabolic model of Collinsella aerofaciens ERR2230147, version 2.01. It holds 5 reactions.

- chorismate + L-glutamine → anthranilate + L-glutamate + H+ + Pyruvate in the cytosol. anthranilate synthase (EC 4.1.3.27), no gene assigned.
- anthranilate + 5-Phospho-alpha-D-ribose 1-diphosphate → Diphosphate + N-(5-Phospho-D-ribosyl)anthranilate in the cytosol. anthranilate phosphoribosyltransferase (EC 2.4.2.18), no gene assigned.
- N-(5-Phospho-D-ribosyl)anthranilate ⇌ 1-(2-Carboxyphenylamino)-1-deoxy-D-ribulose 5-phosphate in the cytosol. phosphoribosylanthranilate isomerase (EC 5.3.1.24), no gene assigned.
- 1-(2-Carboxyphenylamino)-1-deoxy-D-ribulose 5-phosphate + H+ → C-(3-Indolyl)-glycerol 3-phosphate + CO2 + H2O in the cytosol. indole-3-glycerol-phosphate synthase (EC 4.1.1.48), no gene assigned.
- C-(3-Indolyl)-glycerol 3-phosphate + L-serine → Glyceraldehyde 3-phosphate + H2O + L-tryptophan in the cytosol. tryptophan synthase (indoleglycerol phosphate) (EC 4.2.1.20), no gene assigned.